One subsystem of EMBL GEMs Streptobacillus notomytis KWG2, a genome-scale metabolic model of Streptobacillus notomytis KWG2: 3 reactions and 1 gene.
The model file names no subsystems; reactions are grouped by the subsystem or pathway that their identifiers have in BiGG, VMH, KEGG or MetaCyc, so a group may be only a fragment of its pathway.

1. Carbamate kinase, EC 2.7.2.2
   ATP + CO2 + Ammonium ⇌ ADP + Carbamoyl phosphate + 2 H+  (cytosol)
   Genes: WP_066900538.1

2. Nitrite Reductase (Ubiquinole-8, periplasm)
   3 Ubiquinol-8 [cytosol] + 2 H+ [periplasm] + Nitrite [periplasm] → 3 Ubiquinone-8 [cytosol] + 2 H2O [periplasm] + Ammonium [periplasm]

3. Nitrite Reductase (Menaquinole-8, periplasm)
   3 Menaquinol 8 [cytosol] + 2 H+ [periplasm] + Nitrite [periplasm] → 3 Menaquinone 8 [cytosol] + 2 H2O [periplasm] + Ammonium [periplasm]

Subsystem: Nitrogen metabolism